Organism: Leucobacter komagatae. Proteins placed by automatic annotation (unreviewed entries).

Sub-pathway: 2-amino-4-hydroxy-6-hydroxymethyl-7,8-dihydropteridine diphosphate from 7,8-dihydroneopterin triphosphate
Step 4 of 4: 2-amino-4-hydroxy-6-hydroxymethyldihydropteridine diphosphokinase (EC 2.7.6.3). Genes: FB468_1508 (A0A542Y632)
  6-hydroxymethyl-7,8-dihydropterin + ATP = (7,8-dihydropterin-6-yl)methyl diphosphate + AMP + H(+) [RHEA:11412]

Sub-pathway: 7,8-dihydrofolate from 2-amino-4-hydroxy-6-hydroxymethyl-7,8-dihydropteridine diphosphate and 4-aminobenzoate
Step 1 of 2: dihydropteroate synthase (EC 2.5.1.15); dihydroneopterin aldolase (EC 4.1.2.25). Genes: SD72_13420 (A0A0D0IJE4), FB468_1509 (A0A542Y5X2)
  (7,8-dihydropterin-6-yl)methyl diphosphate + 4-aminobenzoate = 7,8-dihydropteroate + diphosphate [RHEA:19949]
  7,8-dihydroneopterin = 6-hydroxymethyl-7,8-dihydropterin + glycolaldehyde [RHEA:10540]

Sub-pathway: 5,6,7,8-tetrahydrofolate from 7,8-dihydrofolate
Step 1 of 1: dihydrofolate reductase (EC 1.5.1.3). Genes: SD72_00215 (A0A0D0IRT2), FB468_1176 (A0A542Y540)
  (6S)-5,6,7,8-tetrahydrofolate + NADP(+) = 7,8-dihydrofolate + NADPH + H(+) [RHEA:15009]

Pathway: tetrahydrofolate biosynthesis (cofactor biosynthesis) in Leucobacter komagatae.
